Pentose phosphate pathway in Rhodanobacter thiooxydans

Class: Carbohydrate degradation. Proteins placed by automatic annotation (unreviewed entries).

Sub-pathway: D-ribose 5-phosphate from D-ribulose 5-phosphate (non-oxidative stage)
Step 1 of 1: ribose-5-phosphate isomerase (EC 5.3.1.6). Genes: rpiA (RHOFW104T7_08670, A0A154QJI1)
  aldehydo-D-ribose 5-phosphate = D-ribulose 5-phosphate [RHEA:14657]

Sub-pathway: D-glyceraldehyde 3-phosphate and beta-D-fructose 6-phosphate from D-ribose 5-phosphate and D-xylulose 5-phosphate (non-oxidative stage)
Step 2 of 3: transaldolase (EC 2.2.1.2). Genes: tal (RHOFW104T7_12595, A0A154QI98)
  D-sedoheptulose 7-phosphate + D-glyceraldehyde 3-phosphate = D-erythrose 4-phosphate + beta-D-fructose 6-phosphate [RHEA:17053]

Sub-pathway: D-ribulose 5-phosphate from D-glucose 6-phosphate (oxidative stage)
Step 1 of 3: glucose-6-phosphate dehydrogenase (NADP(+)) (EC 1.1.1.49); glucose-6-phosphate dehydrogenase [NAD(P)(+)] (EC 1.1.1.363). Genes: zwf (RHOFW104T7_12605, A0A154QHR8), zwf (RHOFW104T7_06580, A0A154QKV5)
  D-glucose 6-phosphate + NADP(+) = 6-phospho-D-glucono-1,5-lactone + NADPH + H(+) [RHEA:15841]
Step 2 of 3: 6-phosphogluconolactonase (EC 3.1.1.31). Genes: pgl (RHOFW104T7_06575, A0A154QLG1)
  6-phospho-D-glucono-1,5-lactone + H2O = 6-phospho-D-gluconate + H(+) [RHEA:12556]

Not placed at a step:
Other members. Genes: RHOFW104T7_06485 (A0A154QM08)
